NAD(+) biosynthesis in Pseudomonas azotoformans

Class: Cofactor biosynthesis. Proteins placed by automatic annotation (unreviewed entries).

Sub-pathway: iminoaspartate from L-aspartate (oxidase route)
Step 1 of 1: L-aspartate oxidase (EC 1.4.3.16). Genes: BLL37_06605 (A0A1V2JPI5)
  L-aspartate + O2 = iminosuccinate + H2O2 [RHEA:25876]

Sub-pathway: nicotinate D-ribonucleotide from nicotinate
Step 1 of 1: nicotinate phosphoribosyltransferase (EC 6.3.4.21). Genes: pncB (BLL37_24480, A0A1V2JAM5), pncB (BLL37_19005, A0A1V2JF23)
  5-phospho-alpha-D-ribose 1-diphosphate + nicotinate + ATP + H2O = nicotinate beta-D-ribonucleotide + ADP + phosphate + diphosphate [RHEA:36163]

Sub-pathway: quinolinate from L-kynurenine
Step 2 of 3: kynureninase (EC 3.7.1.3). Genes: kynU (BLL37_00180, A0A1V2JQD3)
  3-hydroxy-L-kynurenine + H2O = 3-hydroxyanthranilate + L-alanine + H(+) [RHEA:25143]
  L-kynurenine + H2O = anthranilate + L-alanine + H(+) [RHEA:16813]

Sub-pathway: quinolinate from iminoaspartate
Step 1 of 1: quinolinate synthase (EC 2.5.1.72). Genes: nadA (BLL37_01530, A0A1V2JTE5)
  iminosuccinate + dihydroxyacetone phosphate = quinolinate + phosphate + 2 H2O + H(+) [RHEA:25888]

Sub-pathway: nicotinate D-ribonucleotide from quinolinate
Step 1 of 1: nicotinate-nucleotide diphosphorylase (carboxylating) (EC 2.4.2.19). Genes: BLL37_25865 (A0A1V2J843)
  nicotinate beta-D-ribonucleotide + CO2 + diphosphate = quinolinate + 5-phospho-alpha-D-ribose 1-diphosphate + 2 H(+) [RHEA:12733]

Sub-pathway: deamido-NAD(+) from nicotinate D-ribonucleotide
Step 1 of 1: nicotinate-nucleotide adenylyltransferase (EC 2.7.7.18). Genes: nadD (BLL37_27550, A0A1V2J7C0)
  nicotinate beta-D-ribonucleotide + ATP + H(+) = deamido-NAD(+) + diphosphate [RHEA:22860]

Sub-pathway: NAD(+) from deamido-NAD(+) (ammonia route)
Step 1 of 1: NAD(+) synthase (EC 6.3.1.5). Genes: nadE (BLL37_24485, A0A1V2JAX9), nadE (BLL37_19000, A0A1V2JF31)
  deamido-NAD(+) + NH4(+) + ATP = AMP + diphosphate + NAD(+) + H(+) [RHEA:21188]
